# Protein homeostasis > ubiquitin-proteasome system > N-degron pathways > Arg/N-degron pathway > N-terminal modification

Organism: Phyllostachys edulis
Source: MapMan bin assignment (PLAZA 5.0)

Protein homeostasis > ubiquitin-proteasome system > N-degron pathways > Arg/N-degron pathway > N-terminal modification > cysteine oxidase (PCO) (19):
PH02Gene30206 PH02Gene37941 PH02Gene26175 PH02Gene44919 PH02Gene22419 PH02Gene47072 PH02Gene44920 PH02Gene47936 PH02Gene46805 PH02Gene08509 PH02Gene21524 PH02Gene24550 PH02Gene47077 PH02Gene06274 PH02Gene19867 PH02Gene00797 PH02Gene11978 PH02Gene24876 PH02Gene20583

Protein homeostasis > ubiquitin-proteasome system > N-degron pathways > Arg/N-degron pathway > N-terminal modification > arginyl-tRNA-protein transferase (ATE) (1):
- PH02Gene05375

Protein homeostasis > ubiquitin-proteasome system > N-degron pathways > Arg/N-degron pathway > N-terminal modification > Nt-glutamine amidase (NTAQ) (1):
PH02Gene16108

Protein homeostasis > ubiquitin-proteasome system > N-degron pathways > Arg/N-degron pathway > N-terminal modification > Nt-asparagine amidase (NTAN) (1):
PH02Gene25649

Identifier: 19.2.1.2.1
Parent bin: Protein homeostasis > ubiquitin-proteasome system > N-degron pathways > Arg/N-degron pathway
Child terms with annotated genes: Protein homeostasis > ubiquitin-proteasome system > N-degron pathways > Arg/N-degron pathway > N-terminal modification > cysteine oxidase (PCO) (19); Protein homeostasis > ubiquitin-proteasome system > N-degron pathways > Arg/N-degron pathway > N-terminal modification > arginyl-tRNA-protein transferase (ATE) (1); Protein homeostasis > ubiquitin-proteasome system > N-degron pathways > Arg/N-degron pathway > N-terminal modification > Nt-glutamine amidase (NTAQ) (1); Protein homeostasis > ubiquitin-proteasome system > N-degron pathways > Arg/N-degron pathway > N-terminal modification > Nt-asparagine amidase (NTAN) (1)
